A KEGG organism pathway
Organism: Allostella humosa (Prokaryotes > Bacteria > Alphaproteobacteria > Allostella)
The steps and any description are KEGG's general ones. This genome's genes are matched to them by orthology.

Reaction sequence 1
1. D-Fructose 6-phosphate <=> D-Mannose 6-phosphate. D-Mannose 6-phosphate <=> D-Fructose 6-phosphate (R00772, EC 5.3.1.8). Catalysed by mannose-1-phosphate guanylyltransferase / mannose-6-phosphate isomerase: xanB (STHU_41320).
2. D-Mannose 6-phosphate <=> D-Mannose 1-phosphate (R01818, EC 5.4.2.8). Catalysed by phosphomannomutase: STHU_36660.
3. D-Mannose 1-phosphate => GDP-mannose. GTP + D-Mannose 1-phosphate <=> Diphosphate + GDP-mannose (R00885, EC 2.7.7.13). Catalysed by mannose-1-phosphate guanylyltransferase / mannose-6-phosphate isomerase: xanB.

Reaction sequence 2
1. GDP-mannose => GDP-4-dehydro-6-deoxy-D-mannose. GDP-mannose <=> GDP-4-dehydro-6-deoxy-D-mannose + H2O (R00888, EC 4.2.1.47). Catalysed by GDPmannose 4,6-dehydratase: gmd_1 (STHU_12970), gmd_2 (STHU_48440).
2. GDP-4-dehydro-6-deoxy-D-mannose => GDP-L-fucose. GDP-L-fucose + NADP+ <=> GDP-4-dehydro-6-deoxy-D-mannose + NADPH + H+ (R05692, EC 1.1.1.271). Catalysed by GDP-L-fucose synthase: fcl (STHU_48450).

Further reactions
  D-Fructose => D-Fructose 6-phosphate. ATP + D-Fructose <=> ADP + D-Fructose 6-phosphate (R00760, EC 2.7.1.4). Catalysed by fructokinase: STHU_31700.
  D-Fructose 6-phosphate => D-Fructose 1,6-bisphosphate. ATP + D-Fructose 6-phosphate <=> ADP + D-Fructose 1,6-bisphosphate (R00756, EC 2.7.1.11). Catalysed by ATP-dependent phosphofructokinase / diphosphate-dependent phosphofructokinase: pfkA (STHU_39600).
  D-Fructose 1,6-bisphosphate => D-Fructose 6-phosphate. D-Fructose 1,6-bisphosphate + H2O <=> D-Fructose 6-phosphate + Orthophosphate (R00762, EC 3.1.3.11). Catalysed by fructose-1,6-bisphosphatase II / sedoheptulose-1,7-bisphosphatase: gplX (STHU_27590).
  D-Fructose 6-phosphate <=> D-Fructose 1,6-bisphosphate. Diphosphate + D-Fructose 6-phosphate <=> Orthophosphate + D-Fructose 1,6-bisphosphate (R00764, EC 2.7.1.90). Catalysed by ATP-dependent phosphofructokinase / diphosphate-dependent phosphofructokinase: pfkA.
  D-Fructose 1,6-bisphosphate <=> D-Glyceraldehyde 3-phosphate. D-Fructose 1,6-bisphosphate <=> Glycerone phosphate + D-Glyceraldehyde 3-phosphate (R01068, EC 4.1.2.13). Catalysed by fructose-bisphosphate aldolase, class I: STHU_49930.
  D-Glyceraldehyde 3-phosphate <=> Glycerone phosphate (R01015, EC 5.3.1.1). Catalysed by triosephosphate isomerase (TIM): tpiA (STHU_26430).
  D-Fructose 1-phosphate <=> Glycerone phosphate + D-Glyceraldehyde (R02568, EC 4.1.2.13). Catalysed by fructose-bisphosphate aldolase, class I: STHU_49930.
  D-Mannose => D-Mannose 6-phosphate. Protein N(pi)-phospho-L-histidine + D-Mannose <=> Protein histidine + D-Mannose 6-phosphate (R02630, EC 2.7.1.191). Catalysed by mannose PTS system EIIA component: STHU_42860.
  2-Dehydro-3-deoxy-L-rhamnonate => 2,4-Diketo-3-deoxy-L-fuconate. 2-Dehydro-3-deoxy-L-rhamnonate + NAD+ <=> 2,4-Diketo-3-deoxy-L-fuconate + NADH + H+ (R11339, EC 1.1.1.401). Catalysed by 2-dehydro-3-deoxy-L-rhamnonate dehydrogenase (NAD+): fabG_3 (STHU_24740).
  L-Fuculose 1-phosphate => (S)-Lactaldehyde + Glycerone phosphate. L-Fuculose 1-phosphate <=> Glycerone phosphate + (S)-Lactaldehyde (R02262, EC 4.1.2.17). Catalysed by L-fuculose-phosphate aldolase: fucA1 (STHU_34050).
  D-Allose 6-phosphate <=> D-Allulose 6-phosphate (R09030, EC 5.3.1.6). Catalysed by ribose 5-phosphate isomerase B: STHU_24450.
  L-Fucose => L-Fucono-1,5-lactone. L-Fucose + NAD+ <=> L-Fucono-1,5-lactone + NADH + H+ (R08926, EC 1.1.1.122). Catalysed by D-threo-aldose 1-dehydrogenase: STHU_34150.
  2-Dehydro-3-deoxy-L-fuconate => 2,4-Diketo-3-deoxy-L-fuconate. 2-Dehydro-3-deoxy-L-fuconate + NAD+ <=> 2,4-Diketo-3-deoxy-L-fuconate + NADH + H+ (R10690, EC 1.1.1.434). Catalysed by 2-dehydro-3-deoxy-L-fuconate 4-dehydrogenase: STHU_25040.

This pathway is Fructose and mannose metabolism - Allostella humosa.
KEGG pathway shum00051
Class: Metabolism > Carbohydrate metabolism

Modules complete in this genome
  GDP-L-Fuc biosynthesis, GDP-Man => GDP-L-Fuc (M01016)
  GDP-Man biosynthesis, Fru-6P => GDP-Man (M01000)
